Pathway: Steroid biosynthesis - Nicotiana tabacum (common tobacco)
KEGG pathway nta00100
Organism: Nicotiana tabacum (common tobacco) (Eukaryotes > Plants > Eudicots > Nightshade family)
The steps and any description are KEGG's general ones. This genome's genes are matched to them by orthology.
Class: Metabolism > Lipid metabolism

## Phytosterol biosynthesis, squalene 2,3-epoxide => campesterol/sitosterol (module M00917, complete in this genome)
(1) (S)-2,3-Epoxysqualene <=> Cycloartenol (R03200, EC 5.4.99.8). Catalysed by cycloartenol synthase: CAS1 (107762593), 107791205, 107806219, 107818919, 107826198.
(2) Cycloartenol => 24-Methylidenecycloartanol. Cycloartenol + S-Adenosyl-L-methionine <=> 24-Methylidenecycloartanol + S-Adenosyl-L-homocysteine (R07481, EC 2.1.1.41). Catalysed by sterol 24-C-methyltransferase: 107772103, 107806298, 107813194, 107813488, 107821929, 107825894.
(3) 24-Methylidenecycloartanol => 3beta-Hydroxy-4beta,14alpha-dimethyl-9beta,19-cyclo-5alpha-ergost-24(24(1))-en-4alpha-carboxylate. 24-Methylidenecycloartanol + 6 Ferrocytochrome b5 + 3 Oxygen + 6 H+ <=> 3beta-Hydroxy-4beta,14alpha-dimethyl-9beta,19-cyclo-5alpha-ergost-24(24(1))-en-4alpha-carboxylate + 6 Ferricytochrome b5 + 4 H2O (R12377, EC 1.14.18.10). Catalysed by plant 4,4-dimethylsterol C-4alpha-methyl-monooxygenase: 107798822, 107809242, 107810865, 107828110.
(4) 3beta-Hydroxy-4beta,14alpha-dimethyl-9beta,19-cyclo-5alpha-ergost-24(24(1))-en-4alpha-carboxylate => Cycloeucalenone. 3beta-Hydroxy-4beta,14alpha-dimethyl-9beta,19-cyclo-5alpha-ergost-24(24(1))-en-4alpha-carboxylate + NAD+ <=> Cycloeucalenone + NADH + CO2 + H+ (R12371, EC 1.1.1.418). Catalysed by plant 3beta-hydroxysteroid-4alpha-carboxylate 3-dehydrogenase: 107780439, 107795088, 107795373, 107814161, 107817215, 107818175.
(5) Cycloeucalenone => Cycloeucalenol. Reaction R12399. No gene is listed for this step.
(6) Cycloeucalenol <=> Obtusifoliol (R03775, EC 5.5.1.9). Catalysed by cycloeucalenol cycloisomerase: 107797131, 107802648.
(7) Obtusifoliol => 4alpha-Methyl-5alpha-ergosta-8,14,24(28)-trien-3beta-ol. Obtusifoliol + 3 [Reduced NADPH---hemoprotein reductase] + 3 Oxygen <=> 4alpha-Methyl-5alpha-ergosta-8,14,24(28)-trien-3beta-ol + Formate + 3 [Oxidized NADPH---hemoprotein reductase] + 4 H2O (R05731, EC 1.14.14.154). Catalysed by sterol 14alpha-demethylase: CYP51 (107764727), NtCYP51-2 (107779000).
(8) 4alpha-Methyl-5alpha-ergosta-8,14,24(28)-trien-3beta-ol => 4alpha-Methylfecosterol. 4alpha-Methyl-5alpha-ergosta-8,14,24(28)-trien-3beta-ol + NADPH + H+ <=> 4alpha-Methylfecosterol + NADP+ (R07483, EC 1.3.1.70). Catalysed by Delta14-sterol reductase: 107776645, 107792080.
(9) 4alpha-Methylfecosterol <=> 24-Methylenelophenol (R07484, EC 5.3.3.5). Catalysed by cholestenol Delta-isomerase: 107768926, 107810836.
(10) 24-Methylenelophenol => 24-Ethylidenelophenol. S-Adenosyl-L-methionine + 24-Methylenelophenol <=> S-Adenosyl-L-homocysteine + 24-Ethylidenelophenol (R05776, EC 2.1.1.143). Catalysed by 24-methylenesterol C-methyltransferase: 107764502, 107765415, 107800100, 107821329.
(11) 24-Ethylidenelophenol => 4alpha-Carboxy-stigmasta-7,24(24(1))-dien-3beta-ol. 24-Ethylidenelophenol + 6 Ferrocytochrome b5 + 3 Oxygen + 6 H+ <=> 4alpha-Carboxy-stigmasta-7,24(24(1))-dien-3beta-ol + 6 Ferricytochrome b5 + 4 H2O (R12379, EC 1.14.18.11). Catalysed by plant 4alpha-monomethylsterol monooxygenase: 107784901, 107791166, 107795609, 107803664.
(12) 4alpha-Carboxy-stigmasta-7,24(24(1))-dien-3beta-ol => Avenastenone. 4alpha-Carboxy-stigmasta-7,24(24(1))-dien-3beta-ol + NAD+ <=> Avenastenone + NADH + CO2 + H+ (R12376, EC 1.1.1.418). Catalysed by plant 3beta-hydroxysteroid-4alpha-carboxylate 3-dehydrogenase: 107780439, 107795088, 107795373, 107814161, 107817215, 107818175.
(13) Avenastenone => Delta7-Avenasterol. Reaction R12401. No gene is listed for this step.
(14) Delta7-Avenasterol => 5-Dehydroavenasterol. Delta7-Avenasterol + 2 Ferrocytochrome b5 + Oxygen + 2 H+ <=> 5-Dehydroavenasterol + 2 Ferricytochrome b5 + 2 H2O (R07486, EC 1.14.19.20). Catalysed by Delta7-sterol 5-desaturase: 107762070, 107763191, 107788284, 107795770.
(15) 5-Dehydroavenasterol <=> Isofucosterol (R07487, EC 1.3.1.21). Catalysed by 7-dehydrocholesterol reductase: 107769866, 107801501.
(16) Isofucosterol => beta-Sitosterol. Isofucosterol + NADPH + H+ <=> beta-Sitosterol + NADP+ (R07488, EC 1.3.1.-). Catalysed by Delta24-sterol reductase: 107776792, 107785877, 107790238, 107795958.
(17) From the product of step 9: 24-Methylenelophenol => 3beta-Hydroxyergosta-7,24(24(1))-dien-4alpha-carboxylate. 24-Methylenelophenol + 6 Ferrocytochrome b5 + 3 Oxygen + 6 H+ <=> 3beta-Hydroxyergosta-7,24(24(1))-dien-4alpha-carboxylate + 6 Ferricytochrome b5 + 4 H2O (R12378, EC 1.14.18.11). Catalysed by plant 4alpha-monomethylsterol monooxygenase: 107784901, 107791166, 107795609, 107803664.
(18) 3beta-Hydroxyergosta-7,24(24(1))-dien-4alpha-carboxylate => Episterone. 3beta-Hydroxyergosta-7,24(24(1))-dien-4alpha-carboxylate + NAD+ <=> Episterone + NADH + CO2 + H+ (R12375, EC 1.1.1.418). Catalysed by plant 3beta-hydroxysteroid-4alpha-carboxylate 3-dehydrogenase: 107780439, 107795088, 107795373, 107814161, 107817215, 107818175.
(19) Episterone => Episterol. Reaction R12400. No gene is listed for this step.
(20) Episterol => 5-Dehydroepisterol. Episterol + 2 Ferrocytochrome b5 + Oxygen + 2 H+ <=> 5-Dehydroepisterol + 2 Ferricytochrome b5 + 2 H2O (R07491, EC 1.14.19.20). Catalysed by Delta7-sterol 5-desaturase: 107762070, 107763191, 107788284, 107795770.
(21) 5-Dehydroepisterol <=> 24-Methylenecholesterol (R07492, EC 1.3.1.21). Catalysed by 7-dehydrocholesterol reductase: 107769866, 107801501.
(22) 24-Methylenecholesterol => Campesterol. 24-Methylenecholesterol + NADPH + H+ <=> Campesterol + NADP+ (R07493, EC 1.3.1.-). Catalysed by Delta24-sterol reductase: 107776792, 107785877, 107790238, 107795958.

## Cholesterol biosynthesis, FPP => cholesterol (module M00101, partly present)
(1) trans,trans-Farnesyl diphosphate => Presqualene diphosphate. 2 trans,trans-Farnesyl diphosphate <=> Diphosphate + Presqualene diphosphate (R00702, EC 2.5.1.21). Catalysed by farnesyl-diphosphate farnesyltransferase: 107759374, 107760995, TSS (107790933), 107791556, 107792297, 107799710, 107813695.
(2) Presqualene diphosphate => Squalene. Presqualene diphosphate + NADPH + H+ <=> Diphosphate + Squalene + NADP+ (R02872, EC 2.5.1.21). Catalysed by farnesyl-diphosphate farnesyltransferase: 107759374, 107760995, TSS, 107791556, 107792297, 107799710, 107813695.
(3) Squalene => (S)-2,3-Epoxysqualene. Squalene + Oxygen + [Reduced NADPH---hemoprotein reductase] <=> (S)-2,3-Epoxysqualene + [Oxidized NADPH---hemoprotein reductase] + H2O (R02874, EC 1.14.14.17). Catalysed by squalene monooxygenase: 107761131, 107771747, 107786596, 107821041, 107828762, 107831617.
(4) (S)-2,3-Epoxysqualene => Lanosterol. Reaction R03199. No gene is listed for this step.
(5) Lanosterol => 4,4-Dimethyl-5alpha-cholesta-8,14,24-trien-3beta-ol. Lanosterol + 3 [Reduced NADPH---hemoprotein reductase] + 3 Oxygen <=> 4,4-Dimethyl-5alpha-cholesta-8,14,24-trien-3beta-ol + Formate + 3 [Oxidized NADPH---hemoprotein reductase] + 4 H2O (R05640, EC 1.14.14.154). Catalysed by sterol 14alpha-demethylase: CYP51, NtCYP51-2.
(6) 4,4-Dimethyl-5alpha-cholesta-8,14,24-trien-3beta-ol => 14-Demethyllanosterol. 14-Demethyllanosterol + NADP+ <=> 4,4-Dimethyl-5alpha-cholesta-8,14,24-trien-3beta-ol + NADPH + H+ (R05639, EC 1.3.1.70). Catalysed by Delta14-sterol reductase: 107776645, 107792080.
(7) 14-Demethyllanosterol => 4alpha-Methylzymosterol-4-carboxylate. Reaction R07509. No gene is listed for this step.
(8) 4alpha-Methylzymosterol-4-carboxylate => 3-Keto-4-methylzymosterol. Reaction R07494. No gene is listed for this step.
(9) 3-Keto-4-methylzymosterol => 4alpha-Methylzymosterol. Reaction R07495. No gene is listed for this step.
(10) 4alpha-Methylzymosterol => 4alpha-Carboxy-5alpha-cholesta-8,24-dien-3beta-ol. Reaction R12403. No gene is listed for this step.
(11) 4alpha-Carboxy-5alpha-cholesta-8,24-dien-3beta-ol => Zymosterone. Reaction R12404. No gene is listed for this step.
(12) Zymosterone => Zymosterol. Reaction R12405. No gene is listed for this step.
(13) Zymosterol <=> 5alpha-Cholest-8-en-3beta-ol. Zymosterol + NADPH + H+ <=> 5alpha-Cholest-8-en-3beta-ol + NADP+ (R07498, EC 1.3.1.72). Catalysed by Delta24-sterol reductase: 107776792, 107785877, 107790238, 107795958.
(14) 5alpha-Cholest-8-en-3beta-ol => Lathosterol. Lathosterol <=> 5alpha-Cholest-8-en-3beta-ol (R03353, EC 5.3.3.5). Catalysed by cholestenol Delta-isomerase: 107768926, 107810836.
(15) Lathosterol => 7-Dehydrocholesterol. Lathosterol + 2 Ferrocytochrome b5 + Oxygen + 2 H+ <=> 7-Dehydrocholesterol + 2 Ferricytochrome b5 + 2 H2O (R07215, EC 1.14.19.20). Catalysed by Delta7-sterol 5-desaturase: 107762070, 107763191, 107788284, 107795770.
(16) 7-Dehydrocholesterol => Cholesterol. Cholesterol + NAD+ <=> 7-Dehydrocholesterol + NADH + H+ (R01451, EC 1.3.1.21). Catalysed by 7-dehydrocholesterol reductase: 107769866, 107801501. Alternatively: Cholesterol + NADP+ <=> 7-Dehydrocholesterol + NADPH + H+ (R01456, EC 1.3.1.21). Catalysed by 7-dehydrocholesterol reductase: 107769866, 107801501.

## Further reactions
  Zymosterol => Fecosterol. S-Adenosyl-L-methionine + Zymosterol <=> S-Adenosyl-L-homocysteine + Fecosterol (R04427, EC 2.1.1.41). Catalysed by sterol 24-C-methyltransferase: 107772103, 107806298, 107813194, 107813488, 107821929, 107825894.
  beta-Sitosterol => Stigmasterol. beta-Sitosterol + NADPH + H+ + Oxygen <=> Stigmasterol + NADP+ + 2 H2O (R07489, EC 1.14.19.41). Catalysed by sterol 22-desaturase: 107763057, SD1 (107771426).
  Episterol => 5,7,24(28)-Ergostatrienol. Episterol + 2 Ferrocytochrome b5 + Oxygen + 2 H+ <=> 5,7,24(28)-Ergostatrienol + 2 Ferricytochrome b5 + 2 H2O (R07505). Catalysed by Delta7-sterol 5-desaturase: 107762070, 107763191, 107788284, 107795770.
  24-Methylenecholesterol => 24-epi-Campesterol. 24-Methylenecholesterol + NADPH + H+ <=> 24-epi-Campesterol + NADP+ (R11096, EC 1.3.1.-). Catalysed by Delta24-sterol reductase: 107776792, 107785877, 107790238, 107795958.
  24-epi-Campesterol => Brassicasterol. 24-epi-Campesterol + NADPH + H+ + Oxygen <=> Brassicasterol + NADP+ + 2 H2O (R11097, EC 1.14.19.41). Catalysed by sterol 22-desaturase: 107763057, SD1.
  Lanosterol <=> 24,25-Dihydrolanosterol. Lanosterol + NADPH + H+ <=> 24,25-Dihydrolanosterol + NADP+ (R03689, EC 1.3.1.72). Catalysed by Delta24-sterol reductase: 107776792, 107785877, 107790238, 107795958.
  Lanosterol => 4,4-Dimethyl-5alpha-cholesta-8,14,24-trien-3beta-ol. Lanosterol + 6 Reduced ferredoxin + 6 H+ + 3 Oxygen <=> 4,4-Dimethyl-5alpha-cholesta-8,14,24-trien-3beta-ol + Formate + 6 Oxidized ferredoxin + 4 H2O (R12323, EC 1.14.15.36). Catalysed by sterol 14alpha-demethylase: CYP51, NtCYP51-2.
  14-Demethyllanosterol <=> 4,4-Dimethyl-5alpha-cholesta-8-en-3beta-ol. 14-Demethyllanosterol + NADPH + H+ <=> 4,4-Dimethyl-5alpha-cholesta-8-en-3beta-ol + NADP+ (R07499, EC 1.3.1.72). Catalysed by Delta24-sterol reductase: 107776792, 107785877, 107790238, 107795958.
  Zymosterol <=> 5alpha-Cholesta-7,24-dien-3beta-ol (R04804, EC 5.3.3.5). Catalysed by cholestenol Delta-isomerase: 107768926, 107810836.
  7-Dehydrodesmosterol <=> 7-Dehydrocholesterol. 7-Dehydrodesmosterol + NADPH + H+ <=> 7-Dehydrocholesterol + NADP+ (R07507, EC 1.3.1.72). Catalysed by Delta24-sterol reductase: 107776792, 107785877, 107790238, 107795958.
  Lathosterol <=> 5alpha-Cholesta-7,24-dien-3beta-ol. Lathosterol + NADP+ <=> 5alpha-Cholesta-7,24-dien-3beta-ol + NADPH + H+ (R05703, EC 1.3.1.72). Catalysed by Delta24-sterol reductase: 107776792, 107785877, 107790238, 107795958.
  Cholesterol <=> Desmosterol. Cholesterol + NADP+ <=> Desmosterol + H+ + NADPH (R01457, EC 1.3.1.72). Catalysed by Delta24-sterol reductase: 107776792, 107785877, 107790238, 107795958.
  Cholesterol ester => Cholesterol. Cholesterol ester + H2O <=> Cholesterol + Fatty acid (R01462, EC 3.1.1.13). Catalysed by lysosomal acid lipase/cholesteryl ester hydrolase: 107767515, 107772428, 107777322, 107784891, 107789951, 107790461, 107812908, 107824148, 107825258, 107831995; TAG lipase / steryl ester hydrolase / phospholipase A2 / LPA acyltransferase: 107776305, 107786500, 107786666, 107807884.

## Modules complete in this genome
  Phytosterol biosynthesis, squalene 2,3-epoxide => campesterol/sitosterol (M00917)
